Organism: Cicer arietinum

Inferred computationally, by protein orthology, from the curated rice pathway; names of forms and residue numbers follow that pathway's proteins.

Steps (the source gives no order; links and order are inferred where one step's product is used by another):

(1) Expression of bZIP23 (ABA-dependent)
Outputs: Homologues of OsAREB8
Location: nucleoplasm
Activated by: ABA
Where:
  Homologues of OsAREB8 = any of Ca_06458, Ca_01548
  ABA = (+)-abscisate
Next: step 2

(2) Expression of TOC1 (ABA-dependent)
Outputs: Homologues of TOC1
Location: nucleoplasm
Activated by: Homologues of OsAREB8
Where:
  Homologues of TOC1 = any of Ca_18243, Ca_13165
Next: step 4

(3) Expression of Ehd2 (ABA-dependent)
Outputs: Homologues of Ehd2
Location: nucleoplasm
Where:
  Homologues of Ehd2 = any of Ca_12706, Ca_09558
Next: step 4

(4) Expression of florigens (ABA-dependent)
Outputs: Ca_19141
Location: nucleoplasm
Activated by: Homologues of Ehd2 | Homologues of TOC1

(5) Expression of PhyB (ABA-dependent)
Outputs: Ca_08096
Location: nucleoplasm
Negative regulators: ABA
Next: step 6

(6) Expression of Ehd1 (ABA-dependent)
Outputs: Homologues of Ehd1
Location: nucleoplasm
Negative regulators: Ca_08096
Where:
  Homologues of Ehd1 = any of Ca_15151, Ca_24473, Ca_26464, Ca_26465, Ca_26462, Ca_23740, Ca_21939, Ca_24482, Ca_24514

Genes (17): Ca_01548, Ca_06458, Ca_08096, Ca_09558, Ca_12706, Ca_13165, Ca_15151, Ca_18243, Ca_19141, Ca_21939, Ca_23740, Ca_24473, Ca_24482, Ca_24514, Ca_26462, Ca_26464, Ca_26465

Pathway: Drought escape (DE) via ABA-dependent pathway
Plant Reactome R-CAR-9928995

Parent pathway: Mild drought